Peptidoglycan biosynthesis in Vescimonas coprocola

Class: Cell wall biogenesis. Proteins placed by automatic annotation (unreviewed entries).

Member: D-alanine--D-alanine ligase (EC 6.3.2.4). Genes: vanG (MM50RIKEN_08120, A0A810PY38), ddlA (MM50RIKEN_07740, A0A810Q6D1)
  2 D-alanine + ATP = D-alanyl-D-alanine + ADP + phosphate + H(+) [RHEA:11224]
Member: UDP-N-acetylmuramate dehydrogenase (EC 1.3.1.98). Genes: murB (MM50RIKEN_06020, A0A810PXG7)
  UDP-N-acetyl-alpha-D-muramate + NADP(+) = UDP-N-acetyl-3-O-(1-carboxyvinyl)-alpha-D-glucosamine + NADPH + H(+) [RHEA:12248]
Member: glutamate racemase (EC 5.1.1.3). Genes: murI (MM50RIKEN_22870, A0A810Q3G4)
  L-glutamate = D-glutamate [RHEA:12813]
Member: UDP-N-acetylmuramoyl-L-alanine--D-glutamate ligase (EC 6.3.2.9). Genes: murD (MM50RIKEN_11380, A0A810Q4A2)
  UDP-N-acetyl-alpha-D-muramoyl-L-alanine + D-glutamate + ATP = UDP-N-acetyl-alpha-D-muramoyl-L-alanyl-D-glutamate + ADP + phosphate + H(+) [RHEA:16429]
Member: UDP-N-acetylglucosamine 1-carboxyvinyltransferase (EC 2.5.1.7). Genes: murA (MM50RIKEN_05070, A0A810PYT7), murAB (MM50RIKEN_09680, A0A810Q3T8)
  phosphoenolpyruvate + UDP-N-acetyl-alpha-D-glucosamine = UDP-N-acetyl-3-O-(1-carboxyvinyl)-alpha-D-glucosamine + phosphate [RHEA:18681]
Member: UDP-N-acetylmuramate--L-alanine ligase (EC 6.3.2.8). Genes: murC (MM50RIKEN_13110, A0A810PZN5)
  UDP-N-acetyl-alpha-D-muramate + L-alanine + ATP = UDP-N-acetyl-alpha-D-muramoyl-L-alanine + ADP + phosphate + H(+) [RHEA:23372]
Member: UDP-N-acetylmuramoyl-L-alanyl-D-glutamate--2,6-diaminopimelate ligase (EC 6.3.2.13). Genes: murE (MM50RIKEN_05030, A0A810PYL2)
  UDP-N-acetyl-alpha-D-muramoyl-L-alanyl-D-glutamate + meso-2,6-diaminopimelate + ATP = UDP-N-acetyl-alpha-D-muramoyl-L-alanyl-gamma-D-glutamyl-meso-2,6-diaminopimelate + ADP + phosphate + H(+) [RHEA:23676]
Member: peptidoglycan glycosyltransferase (EC 2.4.99.28). Genes: pbpA (MM50RIKEN_03020, A0A810PWG0)
  [GlcNAc-(1->4)-Mur2Ac(oyl-L-Ala-gamma-D-Glu-L-Lys-D-Ala-D-Ala)](n)-di-trans,octa-cis-undecaprenyl diphosphate + beta-D-GlcNAc-(1->4)-Mur2Ac(oyl-L-Ala-gamma-D-Glu-L-Lys-D-Ala-D-Ala)-di-trans,octa-cis-undecaprenyl diphosphate = [GlcNAc-(1->4)-Mur2Ac(oyl-L-Ala-gamma-D-Glu-L-Lys-D-Ala-D-Ala)](n+1)-di-trans,octa-cis-undecaprenyl diphosphate + di-trans,octa-cis-undecaprenyl diphosphate + H(+) [RHEA:23708]
Member: UDP-N-acetylmuramoyl-tripeptide--D-alanyl-D-alanine ligase (EC 6.3.2.10). Genes: murF (MM50RIKEN_07750, A0A810Q454)
  D-alanyl-D-alanine + UDP-N-acetyl-alpha-D-muramoyl-L-alanyl-gamma-D-glutamyl-meso-2,6-diaminopimelate + ATP = UDP-N-acetyl-alpha-D-muramoyl-L-alanyl-gamma-D-glutamyl-meso-2,6-diaminopimeloyl-D-alanyl-D-alanine + ADP + phosphate + H(+) [RHEA:28374]
Member: phospho-N-acetylmuramoyl-pentapeptide-transferase (EC 2.7.8.13). Genes: mraY (MM50RIKEN_05040, A0A810Q5N8)
  UDP-N-acetyl-alpha-D-muramoyl-L-alanyl-gamma-D-glutamyl-meso-2,6-diaminopimeloyl-D-alanyl-D-alanine + di-trans,octa-cis-undecaprenyl phosphate = di-trans,octa-cis-undecaprenyl diphospho-N-acetyl-alpha-D-muramoyl-L-alanyl-D-glutamyl-meso-2,6-diaminopimeloyl-D-alanyl-D-alanine + UMP [RHEA:28386]
Member: undecaprenyldiphospho-muramoylpentapeptide beta-N-acetylglucosaminyltransferase (EC 2.4.1.227). Genes: murG1 (MM50RIKEN_05060, A0A810Q818)
  di-trans,octa-cis-undecaprenyl diphospho-N-acetyl-alpha-D-muramoyl-L-alanyl-D-glutamyl-meso-2,6-diaminopimeloyl-D-alanyl-D-alanine + UDP-N-acetyl-alpha-D-glucosamine = di-trans,octa-cis-undecaprenyl diphospho-[N-acetyl-alpha-D-glucosaminyl-(1->4)]-N-acetyl-alpha-D-muramoyl-L-alanyl-D-glutamyl-meso-2,6-diaminopimeloyl-D-alanyl-D-alanine + UDP + H(+) [RHEA:31227]
Member: lipid II isoglutaminyl synthase (glutamine-hydrolyzing) (EC 6.3.5.13). Genes: murT (MM50RIKEN_19260, A0A810QCA2)
  beta-D-GlcNAc-(1->4)-Mur2Ac(oyl-L-Ala-gamma-D-Glu-L-Lys-D-Ala-D-Ala)-di-trans,octa-cis-undecaprenyl diphosphate + L-glutamine + ATP + H2O = beta-D-GlcNAc-(1->4)-Mur2Ac(oyl-L-Ala-D-isoglutaminyl-L-Lys-D-Ala-D-Ala)-di-trans,octa-cis-undecaprenyl diphosphate + L-glutamate + ADP + phosphate + H(+) [RHEA:57928]
  beta-D-GlcNAc-(1->4)-Mur2Ac(oyl-L-Ala-gamma-D-O-P-Glu-L-Lys-D-Ala-D-Ala)-di-trans,octa-cis-undecaprenyl diphosphate + NH4(+) = beta-D-GlcNAc-(1->4)-Mur2Ac(oyl-L-Ala-D-isoglutaminyl-L-Lys-D-Ala-D-Ala)-di-trans,octa-cis-undecaprenyl diphosphate + phosphate + H(+) [RHEA:57932]
  beta-D-GlcNAc-(1->4)-Mur2Ac(oyl-L-Ala-gamma-D-Glu-L-Lys-D-Ala-D-Ala)-di-trans,octa-cis-undecaprenyl diphosphate + ATP = beta-D-GlcNAc-(1->4)-Mur2Ac(oyl-L-Ala-gamma-D-O-P-Glu-L-Lys-D-Ala-D-Ala)-di-trans,octa-cis-undecaprenyl diphosphate + ADP [RHEA:59488]
Other members. Genes: MM50RIKEN_01000 (A0A810Q263), MM50RIKEN_03690 (A0A810Q4H2), murE1 (MM50RIKEN_09850, A0A810Q4P8), dacF (MM50RIKEN_19180, A0A810Q6C8)
